L-asparagine biosynthesis in Eudyptes filholi

Class: Amino-acid biosynthesis. Proteins placed by automatic annotation (unreviewed entries).

Sub-pathway: L-asparagine from L-aspartate (L-Gln route)
Step 1 of 1: asparagine synthase (glutamine-hydrolyzing) (EC 6.3.5.4). Genes: ASNS (FQV13_0005558, A0A8K0FTR2)
  L-aspartate + L-glutamine + ATP + H2O = L-asparagine + L-glutamate + AMP + diphosphate + H(+) [RHEA:12228]
